tRNA modification in Carboxydocella thermautotrophica 41

Genome GCA_003054495.1 (Clostridia); 37 of 67 orthologous groups present.

- DusA, tRNA-dihydrouridine synthase (COG0042; EC 1.3.1.91): CTH_0106 (AVX29733.1, 322 aa)
- MiaA, tRNA A37 N6-isopentenylltransferase MiaA (COG0324; EC 2.5.1.75): CTH_1470 (AVX31060.1, 313 aa)
- MiaB, tRNA A37 methylthiotransferase MiaB (COG0621; EC 2.8.4.3): CTH_0826 (AVX30426.1, 431 aa), CTH_1464 (AVX31054.1, 443 aa), CTH_1495 (AVX31085.1, 445 aa)
- TsaB, tRNA A37 threonylcarbamoyladenosine modification protein TsaB (COG1214): CTH_2351 (AVX31890.1, 250 aa)
- TsaC, tRNA A37 threonylcarbamoyladenosine synthetase subunit TsaC/SUA5/YrdC (COG0009; EC 2.7.7.87): CTH_0344 (AVX29951.1, 342 aa)
- TsaD, tRNA A37 threonylcarbamoyltransferase TsaD (COG0533; EC 2.3.1.234): CTH_0968 (AVX30568.1, 336 aa), CTH_2349 (AVX31888.1, 334 aa)
- TsaE, tRNA A37 threonylcarbamoyladenosine biosynthesis protein TsaE (COG0802): CTH_2352 (AVX31891.1, 162 aa)
- TcdA, tRNA A37 threonylcarbamoyladenosine dehydratase (COG1179): CTH_0472 (AVX30075.1, 269 aa)
- Trm11, tRNA G10 N-methylase Trm11 (COG1041; EC 2.1.1.214): CTH_0012 (AVX29641.1, 265 aa)
- TrmD, tRNA G37 N-methylase TrmD (COG0336; EC 2.1.1.228): CTH_1318 (AVX30908.1, 251 aa)
- MnmA, tRNA U34 2-thiouridine synthase MnmA/TrmU, contains the PP-loop ATPase domain (COG0482; EC 2.8.1.13): CTH_0494 (AVX30097.1, 370 aa)
- MnmE, tRNA U34 5-carboxymethylaminomethyl modifying GTPase MnmE/TrmE (COG0486): CTH_2781 (AVX32303.1, 463 aa)
- MnmG, tRNA U34 5-carboxymethylaminomethyl modifying enzyme MnmG/GidA (COG0445): CTH_2780 (AVX32302.1, 626 aa)
- PcnB, tRNA nucleotidyltransferase/poly(A) polymerase (COG0617; EC 2.7.7.72): CTH_1194 (AVX30791.1, 881 aa), CTH_2342 (AVX31881.1, 480 aa)
- QueA, S-adenosylmethionine:tRNA-ribosyltransferase-isomerase (queuine synthetase) (COG0809; EC 2.4.99.17): CTH_2420 (AVX31959.1, 341 aa)
- QueC, 7-cyano-7-deazaguanine synthase (queuosine biosynthesis) (COG0603; EC 6.3.4.20): CTH_1188 (AVX30785.1, 234 aa)
- QueD, 6-pyruvoyl-tetrahydropterin synthase (COG0720; EC 4.1.2.50): CTH_1372 (AVX30962.1, 136 aa)
- QueE, 7-carboxy-7-deazaguanine synthase NrdG/QueE (COG0602; EC:4.3.99.3): CTH_1374 (AVX30964.1, 244 aa)
- QueG, Epoxyqueuosine reductase QueG (queuosine biosynthesis) (COG1600; EC 1.17.99.6): CTH_0527 (AVX30130.1, 226 aa), CTH_0706 (AVX30309.1, 224 aa), CTH_0863 (AVX30463.1, 238 aa)
- Gcd14, tRNA A58 N-methylase Trm61 (COG2519; EC 2.1.1.220): CTH_0866 (AVX30466.1, 188 aa)
- SelU, tRNA 2-selenouridine synthase SelU, contains rhodanese domain (COG2603; EC 2.5.1.-): CTH_1503 (AVX31093.1, 351 aa)
- SpoU, tRNA G18 (ribose-2'-O)-methylase SpoU (COG0566; EC 2.1.1.34): CTH_2098 (AVX31663.1, 265 aa), CTH_2694 (AVX32229.1, 246 aa)
- TadA, tRNA(Arg) A34 adenosine deaminase TadA (COG0590; EC 3.5.4.33): CTH_2207 (AVX31768.1, 161 aa)
- RluF, tRNA(Tyr)-35 pseudouridylate synthase RluF (COG1187): CTH_0246 (AVX29865.1, 242 aa), CTH_1204 (AVX30801.1, 244 aa)
- Tgt, Queuine/archaeosine tRNA-ribosyltransferase (COG0343; EC 2.4.2.29): CTH_2419 (AVX31958.1, 373 aa)
- TilS, tRNA(Ile)-lysidine synthase TilS/MesJ or tRNA-C32 2-thiocytidine synthase TtcA (COG0037; EC 6.3.4.19;EC 2.8.1.-): CTH_0088 (AVX29715.1, 462 aa), CTH_2494 (AVX32033.1, 261 aa)
- TmcAL, tRNA(Met) C34-N4-acetylcytidine synthase TmcAL (COG1323; EC 6.3.4.-): CTH_1783 (AVX31355.1, 401 aa)
- Trm4, tRNA-C34 or C48 C5-methylase Trm4/Trm9 (COG0144; EC:2.1.1.229;EC 2.1.1.-): CTH_0295 (AVX29904.1, 466 aa), CTH_1147 (AVX30744.1, 437 aa), CTH_1365 (AVX30955.1, 457 aa)
- TrmA, tRNA/tmRNA/rRNA uracil-C5-methylase, TrmA/RlmC/RlmD family (COG2265; EC 2.1.1.35;EC 2.1.1.189;EC 2.1.1.190): CTH_2518 (AVX32057.1, 449 aa)
- TrmFO, Folate-dependent tRNA-U54 methylase TrmFO/GidA (COG1206; EC 2.1.1.74): CTH_1622 (AVX31201.1, 436 aa)
- CmoM, tRNA-U34 5-carboxymethoxyuridine methylase CmoM (COG2227; EC:2.1.1.-): CTH_2012 (AVX31577.1, 263 aa), CTH_2458 (AVX31997.1, 173 aa)
- TapT, tRNA-U47 aminocarboxypropyltransferase TapT (COG1187; EC:2.5.1.25): CTH_0246 (AVX29865.1, 242 aa), CTH_1204 (AVX30801.1, 244 aa)
- TrmK, tRNA-A22 N1-methylase (COG2384; EC 2.1.1.217): CTH_0991 (AVX30588.1, 241 aa)
- TrmL, tRNA(Leu) C34 or U34 (ribose-2'-O)-methylase TrmL, contains SPOUT domain (COG0219; EC 2.1.1.207): CTH_2440 (AVX31979.1, 153 aa)
- TrmN6, tRNA1(Val) A37 N6-methylase TrmN6 (COG4123; EC 2.1.1.223): CTH_0021 (AVX29650.1, 248 aa), CTH_1469 (AVX31059.1, 255 aa)
- TruA, tRNA-U38,U39,U40 pseudouridine synthase TruA (COG0101; EC 5.4.99.12): CTH_2645 (AVX32182.1, 247 aa)
- TruB, tRNA-U55 pseudouridine synthase TruB (COG0130; EC 5.4.99.25): CTH_1557 (AVX31136.1, 302 aa)
Not found in this genome: MiaE (COG4445), Bud32 (COG3642), Pcc1 (COG2892), TrmB (COG0220), MnmC (COG4121), QueFC (COG0780), CCA1 (COG1746), Cgi121 (COG1617), Pus10 (COG1258), SEN2 (COG1676), Tan1 (COG1818), Thg1 (COG4021), TiaS (COG1571), TmcA (COG1444), Trl1 (COG5324), Trm5 (COG2520), Trm7 (COG0293), TrmJ (COG0565), Dcm (COG0270), CmoB (COG0500), TrmO (COG1720), TrmR (COG4122), TrmY (COG1901), Trm1 (COG1867), Trm10 (COG2419), Trm14 (COG0116), TruD (COG0585), Tyw1 (COG0731), Tyw3 (COG1590),  (COG2117)
